Glutamate metabolism in Mycobacterium phlei CCUG 21000
Subsystem of EMBL GEMs Mycobacterium phlei CCUG 21000, a genome-scale metabolic model of Mycobacterium phlei CCUG 21000. It holds 6 reactions and 11 genes.
The model file names no subsystems; reactions are grouped by the subsystem or pathway that their identifiers have in BiGG, VMH, KEGG or MetaCyc, so a group may be only a fragment of its pathway.

- ATP + L-Glutamate + Ammonium => ADP + L-Glutamine + H+ + Phosphate in the cytosol. Glutamine synthetase (EC 6.3.1.2), encoded by DYB71_RS25030 or DYB71_RS05525 or (DYB71_RS12060 and DYB71_RS11075 and glnA and glnA).
- L-Glutamine + H2O => L-Glutamate + Ammonium in the cytosol. Glutaminase (EC 6.3.5.5), encoded by glsA.
- L-Glutamate + H+ => 4-Aminobutanoate + CO2 in the cytosol. Glutamate Decarboxylase (EC 4.1.1.15), encoded by gad.
- L-Glutamate + H2O + NAD+ => 2-Oxoglutarate + H+ + NADH + Ammonium in the cytosol. Glutamate dehydrogenase  NAD (EC 1.4.1.4), encoded by DYB71_RS17780.
- L-Glutamate + H2O + NADP+ <=> 2-Oxoglutarate + H+ + NADPH + Ammonium in the cytosol. Glutamate dehydrogenase (NADP) (EC 1.4.1.4), encoded by gdhA.
- 2-Oxoglutarate + L-Glutamine + H+ + NADPH => 2 L-Glutamate + NADP+ in the cytosol. Glutamate synthase (NADPH) (EC 1.4.1.13), encoded by DYB71_RS00715 and gltB.

Genes: DYB71_RS25030, DYB71_RS05525, DYB71_RS12060, DYB71_RS11075, glnA, gad, DYB71_RS17780, gdhA, glsA, DYB71_RS00715, gltB